2490857.3 (emmamglass/ProbioticsAndWomensHealth): Fatty Acid Degradation
Organism: Lautropia dentalis
5 reactions and 11 genes.
The model file names no subsystems; reactions are grouped by the subsystem or pathway that their identifiers have in BiGG, VMH, KEGG or MetaCyc, so a group may be only a fragment of its pathway.
The model names genes by KEGG entries, such as lmir:NCTC12852_01024. These are probably homologs, not this organism's own genes.

1. primary_alcohol:NAD+ oxidoreductase (rxn05871_c), EC 1.1.1.1, 1.1.1.71
   1-Alcohol + NAD <-> RCHO + NADH + H+  (cytosol)
   Genes: lmir:NCTC12852_01024 or reh:H16_B1699 or bpe:BP0777 or aaa:Acav_2019

2. Butanoyl-CoA:oxygen 2-oxidoreductase (rxn31412_c), EC 1.3.3.6, 1.3.8.1, 1.3.99.-
   Butyryl-CoA + FAD <-> Crotonyl-CoA + FADH2  (cytosol)
   Genes: aamy:GFC30_334 or fnu:FN1424 or gps:C427_1949

3. Probable Enoyl-Coa Hydratase/Isomerase (rxn34630_c), EC 4.2.1.-, 4.2.1.17, 4.2.1.55
   Crotonyl-CoA + H2O <-> (S)-3-Hydroxybutyryl-CoA  (cytosol)
   Genes: age:AA314_00301 or dex:HWD60_13890

4. Long-Chain-3-Hydroxyacyl-Coa Dehydrogenase (rxn27455_c), EC 1.1.1.211, 1.1.1.35
   (S)-3-Hydroxybutyryl-CoA + NAD <-> Acetoacetyl-CoA + NADH + H+  (cytosol)
   Genes: fgu:SD28_06830

5. Acetyl-Coa C-Acyltransferase, Putative / 3-Ketoacyl-Coa Thiolase, Putative (rxn31210_c), EC 2.3.1.9
   2 Acetyl-CoA <-> CoA + Acetoacetyl-CoA  (cytosol)
   Genes: lmir:NCTC12852_01561